Organism: Seonamhaeicola aphaedonensis. Proteins placed by automatic annotation (unreviewed entries).

Member: molybdopterin molybdotransferase (EC 2.10.1.1). Genes: DFQ02_10921 (A0A3D9H5Z8)
  adenylyl-molybdopterin + molybdate = Mo-molybdopterin + AMP + H(+) [RHEA:35047]
Other members. Genes: DFQ02_10930 (A0A3D9H5Y1)

Pathway: molybdopterin biosynthesis (cofactor biosynthesis) in Seonamhaeicola aphaedonensis.
